Organism: Coffea canephora

Inferred computationally, by protein orthology, from the curated rice pathway; names of forms and residue numbers follow that pathway's proteins.

Steps, following the curated links (steps without a link are placed after those that make their inputs):

Reaction 1: phosphomethylpyrimidine kinase
Inputs: hydroxymethylpyrimidine phosphate + ATP
Outputs: 4-amino-5-hydroxymethyl-2-methylpyrimidine-pyrophosphate + ADP
Compartment: cytosol
Catalyst: GSCOC_T00014956001, phosphomethylpyrimidine kinase activity (EC 2.7.4.7)
Where:
  hydroxymethylpyrimidine phosphate = 4-amino-2-methyl-5-phosphooxymethylpyrimidine
  4-amino-5-hydroxymethyl-2-methylpyrimidine-pyrophosphate = 4-amino-2-methyl-5-diphosphooxymethylpyrimidine
Followed by: step 2

Reaction 2: thiamine-phosphate diphosphorylase
Inputs: 4-methyl-5-(beta-hydroxyethyl)thiazole phosphate + 4-amino-5-hydroxymethyl-2-methylpyrimidine-pyrophosphate
Outputs: TMP + PPi
Compartment: cytosol
Catalyst: GSCOC_T00014956001, thiamine-phosphate diphosphorylase activity (EC 2.5.1.3)
Where:
  4-methyl-5-(beta-hydroxyethyl)thiazole phosphate = 4-methyl-5-(2-phosphonooxyethyl)thiazole
  TMP = thiamine(1+) monophosphate

Reaction 3: 1-deoxy-D-xylulose-5-phosphate synthase
Inputs: D-glyceraldehyde-3-phosphate + PYR
Outputs: 1-deoxy-D-xylulose 5-phosphate + CO2
Compartment: cytosol
Catalyst: 1-deoxy-D-xylulose-5-phosphate synthase, 1-deoxy-D-xylulose-5-phosphate synthase activity (EC 2.2.1.7)
Where:
  D-glyceraldehyde-3-phosphate = glyceraldehyde 3-phosphate
  PYR = pyruvate
  1-deoxy-D-xylulose-5-phosphate synthase = any of GSCOC_T00025904001, GSCOC_T00019530001
Leads on, in another pathway, to: 2-C-methyl-D-erythritol-4-phosphate+NADP+->1-deoxy-D-xylulose 5-phosphate+NADPH

Participating genes (3): GSCOC_T00014956001, GSCOC_T00019530001, GSCOC_T00025904001

Name of the pathway: Thiamine biosynthesis
Plant Reactome R-CCN-1119629; GO: thiamine biosynthetic process (GO:0009228)

Part of: Cofactor biosyntheses